KBase model GCF_000263195.1: Cysteine and methionine metabolism
Organism: Emticicia oligotrophica DSM 17448
16 reactions and 17 genes.
The model file names no subsystems; reactions are grouped by the subsystem or pathway that their identifiers have in BiGG, VMH, KEGG or MetaCyc, so a group may be only a fragment of its pathway.

- Acetyl-CoA + L-Serine => CoA + O-Acetyl-L-serine in the cytosol. acetyl-CoA:L-serine O-acetyltransferase (EC 2.3.1.30), encoded by EMTOL_RS01800. KEGG R00586.
- H2S + O-Acetyl-L-serine => Acetate + L-Cysteine in the cytosol. O3-acetyl-L-serine:hydrogen-sulfide 2-amino-2-carboxyethyltransferase (EC 2.5.1.47, 2.5.1.65), encoded by EMTOL_RS01805. KEGG R00897.
- H2O + L-Cysteine => NH3 + Pyruvate + H+ + H2S in the cytosol. L-Cysteine hydrogen-sulfide-lyase (deaminating; pyruvate-forming) (EC 4.1.99.1, 4.4.1.1, 4.4.1.28), encoded by EMTOL_RS05415. KEGG R00782.
- H2S + O-Succinyl-L-homoserine => Succinate + Homocysteine in the cytosol. O4-succinyl-L-homoserine:hydrogen sulfide S-(3-amino-3-carboxypropyl)transferase (EC 2.5.1.-, 2.5.1.48), encoded by EMTOL_RS19430 and EMTOL_RS00595 and EMTOL_RS17465. KEGG R01288.
- Homocysteine + 5-Methyltetrahydropteroyltri-L-glutamate <=> L-Methionine + Tetrahydropteroyltri-L-glutamate in the cytosol. 5-Methyltetrahydropteroyltri-L-glutamate:L-homocysteine S-methyltransferase (EC 2.1.1.14), encoded by EMTOL_RS04335. KEGG R04405.
- H2O + ATP + L-Methionine => Phosphate + PPi + S-Adenosyl-L-methionine + H+ in the cytosol. ATP:L-methionine S-adenosyltransferase (EC 2.5.1.6), encoded by EMTOL_RS03660. KEGG R00177.
- S-Adenosyl-L-methionine + H+ => CO2 + S-Adenosylmethioninamine in the cytosol. S-adenosyl-L-methionine carboxy-lyase [(5-deoxy-5-adenosyl)(3-aminopropyl)methylsulfonium-forming] (EC 4.1.1.50), no gene assigned. KEGG R00178.
- Putrescine + S-Adenosylmethioninamine => H+ + 5-Methylthioadenosine + Spermidine in the cytosol. S-Adenosylmethioninamine:putrescine 3-aminopropyltransferase (EC 2.5.1.16), encoded by EMTOL_RS00680. KEGG R01920.
- H2O + 5-Methylthioadenosine <=> Adenine + 5-Methylthio-D-ribose in the cytosol. Methylthioadenosine methylthioribohydrolase (EC 3.2.2.16, 3.2.2.9), encoded by EMTOL_RS03210. KEGG R01401.
- H2O + S-Adenosyl-homocysteine <=> Adenine + S-Ribosylhomocysteine in the cytosol. S-Adenosyl-L-homocysteine homocysteinylribohydrolase (EC 3.2.2.9), encoded by EMTOL_RS03210. KEGG R00194.
- H2O + L-Methionine + trdox <=> L-Methionine S-oxide + trdrd in the cytosol. L-methionine:oxidized-thioredoxin S-oxidoreductase (EC 1.8.4.13, 1.8.4.14), encoded by EMTOL_RS08030 and EMTOL_RS04245. KEGG R02025.
- H2S2O3 + O-Acetyl-L-homoserine + trdrd => Acetate + H+ + Sulfite + Homocysteine + trdox in the cytosol. O-acetyl-L-homoserine acetate-lyase (L-homocysteine forming), encoded by EMTOL_RS19430 and EMTOL_RS17465 and EMTOL_RS00595. KEGG R02026.
- Homocysteine + 5-Methyltetrahydrofolate <=> L-Methionine + Tetrahydrofolate in the cytosol. 5-Methyltetrahydrofolate:L-homocysteine S-methyltransferase (EC 2.1.1.13), encoded by EMTOL_RS16585. KEGG R00946.
- H2O + S-Adenosyl-homocysteine <=> Homocysteine + Adenosine in the cytosol. S-Adenosyl-L-homocysteine hydrolase (EC 3.3.1.1), encoded by EMTOL_RS06910 and EMTOL_RS16910. KEGG R00192.
- H2S + O-Acetyl-L-homoserine => Acetate + Homocysteine in the cytosol. O-acetyl-L-homoserine:hydrogen sulfide S-(3-amino-3-carboxypropyl)transferase (EC 2.5.1.49, 4.2.99.10), encoded by EMTOL_RS19430 and EMTOL_RS17465 and EMTOL_RS00595. KEGG R01287.
- Acetyl-CoA + L-Homoserine => CoA + O-Acetyl-L-homoserine in the cytosol. Acetyl-CoA:L-homoserine O-acetyltransferase (EC 2.3.1.31), encoded by EMTOL_RS16615 and EMTOL_RS21645. KEGG R01776.